A KEGG organism pathway
Organism: Clupea harengus (Atlantic herring) (Eukaryotes > Animals > Fishes > other Teleostei)
Derived from the reference map by orthology, which does not show that the pathway is active here.

Interactions and regulation (reference wiring, genes placed by orthology)
ptch1/105894152 [PTCH1] inhibits smo.
smurf2 group (smurf2, smurf1, 105900188 [SMURF], 122129433 [SMURF]) activates ptch1/105894152 [PTCH1].
stk36 inhibits sufu.
grk5l group (grk5l, grk4, grk6, grk5) activates smo by phosphorylation.
prkacab group (prkacab, prkacbb, prkacaa, prkacba) activates smo by phosphorylation.
csnk1a1 group (csnk1a1, csnk1g1, csnk1g2b, csnk1e, 105910808 [CSNK1G]) activates smo by phosphorylation.

Genes
gsk3ba (105904055): glycogen synthase kinase-3 beta isoform X1 [K03083; EC 2.7.11.26]
105911913: glycogen synthase kinase-3 beta isoform X1 [K03083; EC 2.7.11.26]
skp1 (105893238): S-phase kinase-associated protein 1 [K03094]
105912995: S-phase kinase-associated protein 1-like [K03094]
cul1b (105905242): cullin-1b [K03347]
cul1a (105907046): cullin-1a [K03347]
fbxw11a (105893085): F-box and WD repeat domain-containing 11-A isoform X2 [K03362]
105905987: F-box and WD repeat domain-containing 11-B isoform X2 [K03362]
rbx1 (105897984): E3 ubiquitin-protein ligase RBX1 [K03868; EC 2.3.2.32]
cul3b (105895994): cullin-3b [K03869]
122131969: cullin-3-B-like [K03869]
prkacab (105891269): cAMP-dependent protein kinase catalytic subunit alpha isoform X1 [K04345; EC 2.7.11.11]
prkacbb (105899109): protein kinase, cAMP-dependent, catalytic, beta b isoform X3 [K04345; EC 2.7.11.11]
prkacaa (105910964): protein kinase, cAMP-dependent, catalytic, alpha, genome duplicate a isoform X1 [K04345; EC 2.7.11.11]
prkacba (122130206): cAMP-dependent protein kinase catalytic subunit alpha-like isoform X1 [K04345; EC 2.7.11.11]
bmp4 (105896020): bone morphogenetic protein 4 [K04662]
smurf2 (105891874): E3 ubiquitin-protein ligase SMURF2 isoform X1 [K04678; EC 2.3.2.26]
smurf1 (105899911): E3 ubiquitin-protein ligase SMURF1 isoform X1 [K04678; EC 2.3.2.26]
105900188: E3 ubiquitin-protein ligase SMURF2 isoform X1 [K04678; EC 2.3.2.26]
122129433: E3 ubiquitin-protein ligase SMURF2-like [K04678; EC 2.3.2.26]
105894152: patched 1 [K06225]
ptch1 (116224733): LOW QUALITY PROTEIN: protein patched homolog 1 [K06225]
smo (122130920): smoothened homolog [K06226]
stk36 (105906609): serine\/threonine-protein kinase 36 isoform X1 [K06228; EC 2.7.11.1]
sufu (105911643): suppressor of fused homolog isoform X1 [K06229]
grk5l (105889975): G protein-coupled receptor kinase 5 isoform X1 [K08291; EC 2.7.11.16]
grk4 (105908523): G protein-coupled receptor kinase 4 isoform X1 [K08291; EC 2.7.11.16]
grk6 (105911330): G protein-coupled receptor kinase 6 [K08291; EC 2.7.11.16]
grk5 (105911747): G protein-coupled receptor kinase 5 [K08291; EC 2.7.11.16]
csnk1a1 (105908144): casein kinase I isoform X1 [K08957; EC 2.7.11.1]
csnk1g1 (105889154): casein kinase I isoform X1 [K08958; EC 2.7.11.1]
105910808: casein kinase I-like isoform X2 [K08958; EC 2.7.11.1]
csnk1g2b (122130445): casein kinase I isoform X1 [K08958; EC 2.7.11.1]
csnk1e (105897698): casein kinase I isoform X2 [K08960; EC 2.7.11.1]
en2a (105889332): homeobox protein engrailed [K09319]
en2b (105900562): homeobox protein engrailed [K09319]
105911786: homeobox protein engrailed [K09319]
spop (105898864): speckle-type POZ protein [K10523]
spopla (105902684): speckle-type POZ protein-like A [K10523]
spoplb (105911847): speckle-type POZ protein-like B [K10523]
hhat (105902272): protein-cysteine N-palmitoyltransferase HHAT [K24678; EC 2.3.1.-]
disp1 (105899463): protein dispatched homolog 1 [K24680]

This pathway is Hedgehog signaling pathway - fly - Clupea harengus (Atlantic herring).
KEGG pathway char04341
Class: Environmental Information Processing > Signal transduction
